Organism: Medicago truncatula
Source: MapMan bin assignment (PLAZA 5.0)

Receptor protein kinase (2):
Medtr3g437630, Medtr4g109170

MapMan bin: External stimuli response > pathogen > pattern-triggered immunity (PTI) network > nematode elicitor response
Identifier: 26.9.1.3
Parent bin: External stimuli response > pathogen > pattern-triggered immunity (PTI) network
Child terms with annotated genes: External stimuli response > pathogen > pattern-triggered immunity (PTI) network > nematode elicitor response > receptor protein kinase (NILR) (2)
